Dimethylallyl diphosphate biosynthesis in Rhododendron simsii

Class: Isoprenoid biosynthesis. Proteins placed by automatic annotation (unreviewed entries).

Other members. Genes: RHSIM_Rhsim09G0130100 (A0A834GF77)
